# Protein homeostasis > proteolysis > serine-type peptidase activities > mitochondrion Clp-type protease complex > chaperone component ClpX

Organism: Solanum tuberosum
Source: MapMan bin assignment (PLAZA 5.0)

Genes assigned to this bin (4):
- LOC102602166 (CLP protease regulatory subunit CLPX1, mitochondrial)
- PGSC0003DMG400025772
- PGSC0003DMG401020715
- PGSC0003DMG402020715

Identifier: 19.4.2.8.2
Parent bin: Protein homeostasis > proteolysis > serine-type peptidase activities > mitochondrion Clp-type protease complex
